Organism: Medicago truncatula
Source: MapMan bin assignment (PLAZA 5.0)

Helicase activities (18):
Medtr4g008780, Medtr1g012420, Medtr4g010565, Medtr3g025300, Medtr2g064740, Medtr2g098440, Medtr6g061840, Medtr7g095080, Medtr4g134170, Medtr3g107420, Medtr6g005320, Medtr2g007000, Medtr2g064390, Medtr2g030905, Medtr4g011450, Medtr3g023880, Medtr3g054400, Medtr4g008770

Factor (1):
Medtr1g116530

Intron-Lariat (ILS) complex (6):
Medtr1g086640, Medtr3g052610, Medtr4g485610, Medtr5g007520, Medtr7g070290, Medtr8g010350

MapMan bin: RNA processing > pre-mRNA splicing > spliceosome assembly and disassembly
Identifier: 16.2.7
Parent bin: RNA processing > pre-mRNA splicing
Child terms with annotated genes: RNA processing > pre-mRNA splicing > spliceosome assembly and disassembly > RNA helicase activities (18); RNA processing > pre-mRNA splicing > spliceosome assembly and disassembly > assembly factor (GEMIN2) (1); RNA processing > pre-mRNA splicing > spliceosome assembly and disassembly > Intron-Lariat Spliceosome (ILS) complex (6)
